Phosphatidylinositol signaling pathway in Lipotes vexillifer

Class: Signal transduction. Proteins placed by automatic annotation (unreviewed entries).

Member. Genes: INPP4B (A0A340XV61)
  1D-myo-inositol 3,4-bisphosphate + H2O = 1D-myo-inositol 3-phosphate + phosphate [RHEA:43388]
Member. Genes: INPP4A (A0A340Y3F6)
  1D-myo-inositol 3,4-bisphosphate + H2O = 1D-myo-inositol 3-phosphate + phosphate [RHEA:43388]
  1D-myo-inositol 1,3,4-trisphosphate + H2O = 1D-myo-inositol 1,3-bisphosphate + phosphate [RHEA:43392]
Member. Genes: INPP4A (A0A340XZW1)
  1D-myo-inositol 1,3,4-trisphosphate + H2O = 1D-myo-inositol 1,3-bisphosphate + phosphate [RHEA:43392]
  1D-myo-inositol 3,4-bisphosphate + H2O = 1D-myo-inositol 3-phosphate + phosphate [RHEA:43388]
